# Cell division > meiotic recombination > meiotic crossover > class I interference-sensitive crossover pathway > PP4 phosphatase complex > regulatory component PP4R2

Organism: Lotus japonicus
Source: MapMan bin assignment (MapMan store resource 543)

Genes assigned to this bin (1):
- lotjagi3g1v0538200

Identifier: 13.3.5.1.11.2
Parent bin: Cell division > meiotic recombination > meiotic crossover > class I interference-sensitive crossover pathway > PP4 phosphatase complex
